Ergosterol biosynthesis in Colletotrichum nymphaeae SA-01

Class: Steroid metabolism. Proteins placed by automatic annotation (unreviewed entries).

Other members. Genes: CNYM01_11063 (A0A135TM56)
